Ascorbate and aldarate metabolism - Ochotona curzoniae (black-lipped pika)
KEGG pathway ocz00053
Organism: Ochotona curzoniae (black-lipped pika) (Eukaryotes > Animals > Mammals > Lagomorpha)
Genes are placed on KEGG's reference pathway by orthology. The organism may not use every step.
Class: Metabolism > Carbohydrate metabolism

Ascorbate biosynthesis, animals, glucose-1P => ascorbate (module M00129, complete in this genome):
(1) D-Glucose 1-phosphate => UDP-glucose. UTP + D-Glucose 1-phosphate <=> Diphosphate + UDP-glucose (R00289, EC 2.7.7.9). Catalysed by UTP--glucose-1-phosphate uridylyltransferase: UGP2 (121164932).
(2) UDP-glucose => UDP-glucuronate. UDP-glucose + H2O + 2 NAD+ <=> UDP-glucuronate + 2 NADH + 2 H+ (R00286, EC 1.1.1.22). Catalysed by UDPglucose 6-dehydrogenase: UGDH (121146584).
(3) UDP-glucuronate <=> beta-D-Glucuronoside. UDP-glucuronate + ROH <=> UDP + beta-D-Glucuronoside (R01383, EC 2.4.1.17). Catalysed by glucuronosyltransferase: 121147041, 121147054, 121147067, 121147087, 121147581, 121151119, 121151165, 121151167.
(4) beta-D-Glucuronoside => D-Glucuronate. H2O + beta-D-Glucuronoside <=> D-Glucuronate + Alcohol (R01478, EC 3.2.1.31). Catalysed by beta-glucuronidase: GUSB (121151421); klotho: KL (121156278), 121168054.
(5) D-Glucuronate <=> L-Gulonate. L-Gulonate + NADP+ <=> D-Glucuronate + NADPH + H+ (R01481, EC 1.1.1.2). Catalysed by alcohol dehydrogenase (NADP+): 121154746, 121154747, 121154748.
(6) L-Gulonate <=> L-Gulono-1,4-lactone. L-Gulono-1,4-lactone + H2O <=> L-Gulonate (R02933, EC 3.1.1.17). Catalysed by gluconolactonase: 121166720, RGN (121169037).
(7) L-Gulono-1,4-lactone => Ascorbate. L-Gulono-1,4-lactone + Oxygen <=> L-xylo-Hexulonolactone + Hydrogen peroxide (R03184, EC 1.1.3.8). Catalysed by L-gulonolactone oxidase: 121146793. Then: Ascorbate <=> L-xylo-Hexulonolactone (R00647). Non-enzymatic. Alternatively: L-Gulono-1,4-lactone + Oxygen <=> Ascorbate + Hydrogen peroxide (R10053, EC 1.1.3.8). Catalysed by L-gulonolactone oxidase: 121146793.

Further reactions:
* myo-Inositol => D-Glucuronate. myo-Inositol + Oxygen <=> D-Glucuronate + H2O (R01184, EC 1.13.99.1). Catalysed by inositol oxygenase: MIOX (121163936).
* L-Galactose => L-Galactono-1,4-lactone. L-Galactose + NAD+ <=> L-Galactono-1,4-lactone + NADH + H+ (R07675, EC 1.1.1.122). Catalysed by D-threo-aldose 1-dehydrogenase: HSD17B14 (121154851).
* UDP-glucuronate => D-Glucuronate. UDP-glucuronate + H2O <=> UDP + D-Glucuronate (R08615, EC 2.4.1.17). Catalysed by glucuronosyltransferase: 121147041, 121147054, 121147067, 121147087, 121147581, 121151119, 121151165, 121151167.
* D-Glucuronolactone <=> D-Glucarate. D-Glucuronolactone + NAD+ + 2 H2O <=> D-Glucarate + NADH + H+ (R02957, EC 1.2.1.3). Catalysed by aldehyde dehydrogenase (NAD+): ALDH1B1 (121144897), ALDH16A1 (121154866), ALDH2 (121160869), ALDH3A2 (121170022); aldehyde dehydrogenase family 9 member A1: ALDH9A1 (121171509); aldehyde dehydrogenase family 7 member A1: ALDH7A1 (121148908), 121167526.
* 2,5-Dioxopentanoate <=> 2-Oxoglutarate. 2,5-Dioxopentanoate + NADP+ + H2O <=> 2-Oxoglutarate + NADPH + H+ (R00264, EC 1.2.1.3). Catalysed by aldehyde dehydrogenase (NAD+): ALDH1B1, ALDH16A1, ALDH2, ALDH3A2.

Modules complete in this genome:
* Ascorbate biosynthesis, animals, glucose-1P => ascorbate (M00129)
